KBase model GCF_001305655.1: One carbon pool by folate
Organism: Halanaeroarchaeum sulfurireducens
5 reactions and 3 genes.
The model file names no subsystems; reactions are grouped by the subsystem or pathway that their identifiers have in BiGG, VMH, KEGG or MetaCyc, so a group may be only a fragment of its pathway.

1. 5,10-methylenetetrahydrofolate:NADP+ oxidoreductase, EC 1.5.1.5
   NADP + 5-10-Methylenetetrahydrofolate <=> NADPH + 5-10-Methenyltetrahydrofolate  (cytosol)
   Genes: HLASA_RS06725

2. 5,10-Methenyltetrahydrofolate 5-hydrolase(decyclizing), EC 3.5.4.9
   H2O + 5-10-Methenyltetrahydrofolate <=> H+ + 10-Formyltetrahydrofolate  (cytosol)
   Genes: HLASA_RS10190 or HLASA_RS06725

3. Formate:tetrahydrofolate ligase (ADP-forming), EC 6.3.4.3
   ATP + Formate + Tetrahydrofolate <=> ADP + Phosphate + 10-Formyltetrahydrofolate  (cytosol)
   Genes: HLASA_RS10190

4. 5,6,7,8-Tetrahydrofolate:NADP+ oxidoreductase, EC 1.5.1.3
   NADP + Tetrahydrofolate <=> NADPH + H+ + Dihydrofolate  (cytosol)
   Genes: folP [HLASA_RS05300]

5. Dihydrofolate:NADP+ oxidoreductase, EC 1.5.1.3
   NADP + Dihydrofolate <=> NADPH + H+ + Folate  (cytosol)
   Genes: folP [HLASA_RS05300]